Fatty acid beta-oxidation in Oryza brachyantha

Class: Lipid metabolism. Proteins placed by automatic annotation (unreviewed entries).

Member: enoyl-CoA hydratase (EC 4.2.1.17); 3-hydroxybutyryl-CoA epimerase (EC 5.1.2.3); Delta(3)-Delta(2)-enoyl-CoA isomerase (EC 5.3.3.8). Genes: LOC102715892 (J3KZN5), LOC102721898 (J3LBP6), OB05G21410 (J3M6B7)
  a (3S)-3-hydroxyacyl-CoA = a (2E)-enoyl-CoA + H2O [RHEA:16105]
  a 4-saturated-(3S)-3-hydroxyacyl-CoA = a (3E)-enoyl-CoA + H2O [RHEA:20724]
  (3S)-3-hydroxybutanoyl-CoA = (3R)-3-hydroxybutanoyl-CoA [RHEA:21760]
  a (3E)-enoyl-CoA = a 4-saturated (2E)-enoyl-CoA [RHEA:45228]
  a (3Z)-enoyl-CoA = a 4-saturated (2E)-enoyl-CoA [RHEA:45900]
Other members. Genes: OB01G51350 (J3L7C9)
